Organism: Exserohilum turcica Et28A. Proteins placed by automatic annotation (unreviewed entries).

Sub-pathway: AMP from IMP
Step 1 of 2: adenylosuccinate synthase (EC 6.3.4.4). Genes: SETTUDRAFT_167659 (R0IYW1)
  IMP + L-aspartate + GTP = N(6)-(1,2-dicarboxyethyl)-AMP + GDP + phosphate + 2 H(+) [RHEA:15753]
Step 2 of 2: adenylosuccinate lyase (EC 4.3.2.2). Genes: SETTUDRAFT_162590 (R0J5T3)
  (2S)-2-[5-amino-1-(5-phospho-beta-D-ribosyl)imidazole-4-carboxamido]succinate = 5-amino-1-(5-phospho-beta-D-ribosyl)imidazole-4-carboxamide + fumarate [RHEA:23920]
  N(6)-(1,2-dicarboxyethyl)-AMP = fumarate + AMP [RHEA:16853]

Pathway: AMP biosynthesis via de novo pathway (purine metabolism) in Exserohilum turcica Et28A.
